CMP-3-deoxy-D-manno-octulosonate biosynthesis in Frateuria aurantia DSM 6220

Class: Nucleotide-sugar biosynthesis. Proteins placed by automatic annotation (unreviewed entries).

Sub-pathway: CMP-3-deoxy-D-manno-octulosonate from 3-deoxy-D-manno-octulosonate and CTP
Step 1 of 1: 3-deoxy-manno-octulosonate cytidylyltransferase (EC 2.7.7.38). Genes: kdsB (Fraau_1194, H8L4H9)
  3-deoxy-alpha-D-manno-oct-2-ulosonate + CTP = CMP-3-deoxy-beta-D-manno-octulosonate + diphosphate [RHEA:23448]
